Organism: Nostoc minutum NIES-26. Proteins placed by automatic annotation (unreviewed entries).

Sub-pathway: L-leucine from 3-methyl-2-oxobutanoate
Step 1 of 4: 2-isopropylmalate synthase (EC 2.3.3.13). Genes: leuA (A6770_25760, A0A367QV79), leuA (A6770_12825, A0A367RSU5)
  3-methyl-2-oxobutanoate + acetyl-CoA + H2O = (2S)-2-isopropylmalate + CoA + H(+) [RHEA:21524]
Step 2 of 4: 3-isopropylmalate dehydratase (EC 4.2.1.33). Genes: leuC (A6770_12690, A0A367RQC0), A6770_12685 (A0A367RQH7)
  (2R,3S)-3-isopropylmalate = (2S)-2-isopropylmalate [RHEA:32287]
Step 3 of 4: 3-isopropylmalate dehydrogenase (EC 1.1.1.85). Genes: leuB (A6770_16220, A0A367RH38)
  (2R,3S)-3-isopropylmalate + NAD(+) = 4-methyl-2-oxopentanoate + CO2 + NADH [RHEA:32271]

Pathway: L-leucine biosynthesis (amino-acid biosynthesis) in Nostoc minutum NIES-26.
